IMP biosynthesis via salvage pathway in Rhodopirellula baltica SH 1

Class: Purine metabolism. Proteins placed by automatic annotation (unreviewed entries).

Sub-pathway: IMP from hypoxanthine
Step 1 of 1: hypoxanthine phosphoribosyltransferase (EC 2.4.2.8). Genes: hpt (RB6524, Q7UQ46)
  GMP + diphosphate = guanine + 5-phospho-alpha-D-ribose 1-diphosphate [RHEA:25424]
  IMP + diphosphate = hypoxanthine + 5-phospho-alpha-D-ribose 1-diphosphate [RHEA:17973]
